Fc gamma R-mediated phagocytosis - Castor canadensis (American beaver)
KEGG pathway ccan04666
Organism: Castor canadensis (American beaver) (Eukaryotes > Animals > Mammals > Rodents)
Derived from the reference map by orthology, which does not show that the pathway is active here.
Class: Organismal Systems > Immune system

[Interactions and regulation (reference wiring, genes placed by orthology)]
- Ptprc activates Hck/Lyn by dephosphorylation.
- Hck/Lyn activates Fcgr1a, Fcgr2a, 109693505 [FCGR3] and Gab2 by phosphorylation.
- Gab2 binds Pik3cd group (Pik3cd, Pik3ca, Pik3r3, Pik3r1, 109682554 [PIK3R1_2_3]).
- Pik3cd group activates Plcg1/Plcg2 by binding.
- Pik3cd group indirectly activates the complex of Dnm2/109689037 [DNM2]/109689044 [DNM2] + Amph/Bin1.
- Pik3cd group activates Phosphatidylinositol-3,4,5-trisphosphate.
- Phosphatidylinositol-3,4,5-trisphosphate binds Plcg1/Plcg2.
- Phosphatidylinositol-3,4,5-trisphosphate activates Pld2/Pld1 and Akt3/Akt2/Akt1.
- Phosphatidylinositol-3,4,5-trisphosphate indirectly activates Myo10.
- Akt3/Akt2/Akt1 activates Rps6kb1/Rps6kb2.
- Plcg1/Plcg2 activates D-myo-Inositol 1,4,5-trisphosphate and Diacylglycerol.
- Diacylglycerol activates Prkcd/Prkce.
- Prkcd/Prkce inhibits Marcks/Marcksl1 by phosphorylation.
- Prkcd/Prkce activates Raf1 and Pla2g6.
- Raf1 activates Map2k1 by phosphorylation.
- Map2k1 activates Mapk3/Mapk1 by phosphorylation.
- Mapk3/Mapk1 activates Pla2g4d group (Pla2g4d, Pla2g4f, Pla2g4a, Pla2g4e, 109697572 [PLA2G4], 109697577 [PLA2G4], 109697580 [PLA2G4], 109697581 [PLA2G4]).
- Pla2g4d group activates Arachidonate.
- Pla2g6 activates Arachidonate.
- Pld2/Pld1 activates Sphk2/Sphk1.
- Pld2/Pld1 activates Phosphatidate.
- Phosphatidate activates Pip5k1a/Pip5k1c and Plpp2 group (Plpp2, Plpp3, Plpp1, 109678789 [PLPP1_2_3]).
- Plpp2 group activates Diacylglycerol.
- Pip5k1a/Pip5k1c activates 1-Phosphatidyl-D-myo-inositol 4,5-bisphosphate.
- 1-Phosphatidyl-D-myo-inositol 4,5-bisphosphate binds Scin/Gsn (indirect effect).
- 1-Phosphatidyl-D-myo-inositol 4,5-bisphosphate activates Was.
- Was activates Actr2 group (Actr2, Actr3b, Arpc5l, Arpc5, Arpc4, Arpc3, Arpc1b, Arpc1a, Arpc2, 109694665 [ACTR3], 109699301 [ACTR3]).
- Sphk2/Sphk1 activates Sphingosine 1-phosphate.
- 109693505 [FCGR3] binds Syk.
- 109693505 [FCGR3] binds Crk/Crkl (indirect effect).
- Syk activates Pik3cd group and Plcg1/Plcg2 by phosphorylation.
- Syk indirectly activates Pld2/Pld1, Arf6 and Vav2/Vav1/109676146 [VAV].
- Arf6 activates Pld2/Pld1 and Pip5k1a/Pip5k1c.
- Vav2/Vav1/109676146 [VAV] activates Rac1/Rac2.
- Vav2/Vav1/109676146 [VAV] indirectly activates Cdc42.
- Cdc42 activates the complex of Was + Vasp.
- Rac1/Rac2 activates Pip5k1a/Pip5k1c.
- Rac1/Rac2 indirectly activates Wasf1/Wasf2/Wasf3 and Arf6.
- Wasf1/Wasf2/Wasf3 activates Actr2 group.
- Crk/Crkl activates Dock1/109688773 [DOCK1] by binding.
- Dock1/109688773 [DOCK1] activates Rac1/Rac2.
- Fcgr2a binds Syk.
- Fcgr2a binds Crk/Crkl (indirect effect).
- Fcgr1a binds Syk.
- Fcgr1a binds Crk/Crkl (indirect effect).
- Fcgr2b binds Inpp5d/Inppl1.
- Lat binds Pik3cd group.
- 109677916 [IGH] activates Fcgr1a, Fcgr2a and 109693505 [FCGR3] by binding.
- Calcium cation activates Prkca/Prkcb/Prkcg and Scin/Gsn.
- Prkca/Prkcb/Prkcg activates Pla2g6 and Ncf1.
- Asap3/Asap1/Asap2 activates Arf6.
- Limk1/Limk2 inhibits Cfl1/Cfl2 by phosphorylation.

[Genes]
- Pip5k1a (109681221): phosphatidylinositol 4-phosphate 5-kinase type-1 alpha isoform X1 [K00889; EC 2.7.1.68]
- Pip5k1c (109697571): phosphatidylinositol 4-phosphate 5-kinase type-1 gamma isoform X1 [K00889; EC 2.7.1.68]
- Pik3cd (109681900): phosphatidylinositol 4,5-bisphosphate 3-kinase catalytic subunit delta isoform isoform X1 [K00922; EC 2.7.1.153]
- Pik3ca (109689664): phosphatidylinositol 4,5-bisphosphate 3-kinase catalytic subunit alpha isoform isoform X1 [K00922; EC 2.7.1.153]
- 109678789: phospholipid phosphatase 2-like [K01080; EC 3.1.3.4, 3.1.3.113, 3.1.3.114, 3.1.3.115]
- Plpp2 (109686126): phospholipid phosphatase 2 isoform X1 [K01080; EC 3.1.3.4, 3.1.3.113, 3.1.3.114, 3.1.3.115]
- Plpp3 (109687259): phospholipid phosphatase 3 [K01080; EC 3.1.3.4, 3.1.3.113, 3.1.3.114, 3.1.3.115]
- Plpp1 (109691754): phospholipid phosphatase 1 isoform X1 [K01080; EC 3.1.3.4, 3.1.3.113, 3.1.3.114, 3.1.3.115]
- Pld2 (109684749): LOW QUALITY PROTEIN: phospholipase D2 [K01115; EC 3.1.4.4]
- Pld1 (109694743): phospholipase D1 [K01115; EC 3.1.4.4]
- Plcg1 (109683399): 1-phosphatidylinositol 4,5-bisphosphate phosphodiesterase gamma-1 [K01116; EC 3.1.4.11]
- Pik3r3 (109682432): phosphatidylinositol 3-kinase regulatory subunit gamma [K02649]
- 109682554: phosphatidylinositol 3-kinase regulatory subunit beta [K02649]
- Pik3r1 (109694666): phosphatidylinositol 3-kinase regulatory subunit alpha isoform X1 [K02649]
- Prkca (109687351): protein kinase C alpha type isoform X1 [K02677; EC 2.7.11.13]
- Inpp5d (109695964): LOW QUALITY PROTEIN: phosphatidylinositol 3,4,5-trisphosphate 5-phosphatase 1 [K03084; EC 3.1.3.86]
- Raf1 (109694940): RAF proto-oncogene serine/threonine-protein kinase isoform X1 [K04366; EC 2.7.11.1]
- Map2k1 (109687824): dual specificity mitogen-activated protein kinase kinase 1 isoform X1 [K04368; EC 2.7.12.2]
- Mapk3 (109683259): mitogen-activated protein kinase 3 [K04371; EC 2.7.11.24]
- Mapk1 (109684381): mitogen-activated protein kinase 1 isoform X1 [K04371; EC 2.7.11.24]
- Rac1 (109692922): ras-related C3 botulinum toxin substrate 1 [K04392]
- Cdc42 (109694921): cell division control protein 42 homolog [K04393]
- Crk (109682600): adapter molecule crk isoform X1 [K04438]
- Crkl (109684371): crk-like protein isoform X1 [K04438]
- Akt3 (109686235): RAC-gamma serine/threonine-protein kinase [K04456; EC 2.7.11.1]
- Akt2 (109688536): RAC-beta serine/threonine-protein kinase isoform X1 [K04456; EC 2.7.11.1]
- Akt1 (109691810): RAC-alpha serine/threonine-protein kinase isoform X1 [K04456; EC 2.7.11.1]
- Rps6kb1 (109685124): ribosomal protein S6 kinase beta-1 isoform X1 [K04688; EC 2.7.11.1]
- Rps6kb2 (109688624): ribosomal protein S6 kinase beta-2 [K04688; EC 2.7.11.1]
- Sphk2 (109682695): sphingosine kinase 2 [K04718; EC 2.7.1.91]
- Sphk1 (109685588): sphingosine kinase 1 isoform X1 [K04718; EC 2.7.1.91]
- 109676146: guanine nucleotide exchange factor VAV [K05730]
- Vav2 (109695050): guanine nucleotide exchange factor VAV [K05730]
- Vav1 (109698717): guanine nucleotide exchange factor VAV [K05730]
- Limk1 (109686904): LIM domain kinase 1 isoform X1 [K05743; EC 2.7.11.1]
- Limk2 (109696918): LOW QUALITY PROTEIN: LIM domain kinase 2 [K05744; EC 2.7.11.1]
- Was (109675666): wiskott-Aldrich syndrome protein [K05747]
- Wasf2 (109696055): wiskott-Aldrich syndrome protein family member 2 isoform X1 [K05748]
- Wasf1 (109685392): wiskott-Aldrich syndrome protein family member 1 [K05753]
- Arpc5l (109683429): actin-related protein 2/3 complex subunit 5-like protein isoform X1 [K05754]
- Arpc5 (109690296): actin-related protein 2/3 complex subunit 5 [K05754]
- Arpc4 (109686996): actin-related protein 2/3 complex subunit 4 [K05755]
- Arpc3 (109683743): actin-related protein 2/3 complex subunit 3 [K05756]
- Arpc1b (109685059): actin-related protein 2/3 complex subunit 1B [K05757]
- Arpc1a (109685067): actin-related protein 2/3 complex subunit 1A [K05757]
- Arpc2 (109699210): actin-related protein 2/3 complex subunit 2 [K05758]
- Cfl1 (109687138): cofilin-1 [K05765]
- Cfl2 (109693957): cofilin-2 [K05765]
- Scin (109683468): adseverin [K05768]
- Gsn (109692477): gelsolin isoform X1 [K05768]
- Lyn (109696666): tyrosine-protein kinase Lyn isoform X1 [K05854; EC 2.7.10.2]
- Syk (109688078): tyrosine-protein kinase SYK [K05855; EC 2.7.10.2]
- Plcg2 (109696649): 1-phosphatidylinositol 4,5-bisphosphate phosphodiesterase gamma-2 [K05859; EC 3.1.4.11]
- Prkcd (109693718): protein kinase C delta type isoform X1 [K06068; EC 2.7.11.13]
- Wasf3 (109678987): LOW QUALITY PROTEIN: wiskott-Aldrich syndrome protein family member 3 [K06083]
- Vasp (109692391): vasodilator-stimulated phosphoprotein isoform X1 [K06274]
- 109693505: low affinity immunoglobulin gamma Fc region receptor III-A-like [K06463]
- Fcgr2a (109693506): low affinity immunoglobulin gamma Fc region receptor II-a isoform X1 [K06472]
- Ptprc (109678483): receptor-type tyrosine-protein phosphatase C isoform X1 [K06478; EC 3.1.3.48]
- Fcgr1a (109677124): high affinity immunoglobulin gamma Fc receptor I-like isoform X1 [K06498]
- 109677916: uncharacterized protein LOC109677916 [K06856]
- Lat (109682685): linker for activation of T cells family member 1 [K07362]
- Rac2 (109698248): ras-related C3 botulinum toxin substrate 2 isoform X1 [K07860]
- Arf6 (109693191): ADP-ribosylation factor 6 [K07941]
- Ncf1 (109686925): neutrophil cytosol factor 1 [K08011]
- Gab2 (109683789): GRB2-associated-binding protein 2 [K08091]
- Hck (109691761): tyrosine-protein kinase HCK isoform X1 [K08893; EC 2.7.10.2]
- Asap3 (109684604): arf-GAP with SH3 domain, ANK repeat and PH domain-containing protein 3 [K12488]
- Asap1 (109688571): arf-GAP with SH3 domain, ANK repeat and PH domain-containing protein 1 isoform X1 [K12488]
- Asap2 (109695937): arf-GAP with SH3 domain, ANK repeat and PH domain-containing protein 2 isoform X1 [K12488]
- Myo10 (109696534): myosin X [K12559]
- Fcgr2b (109693504): low affinity immunoglobulin gamma Fc region receptor II-b isoform X1 [K12560]
- Marcks (109682731): myristoylated alanine-rich C-kinase substrate [K12561]
- Amph (109697731): amphiphysin [K12562]
- Bin1 (109699110): myc box-dependent-interacting protein 1 isoform X1 [K12562]
- Marcksl1 (109692990): MARCKS-related protein [K13536]
- 109688773: dedicator of cytokinesis protein 1-like [K13708]
- Dock1 (109688780): dedicator of cytokinesis protein 1 [K13708]
- Inppl1 (109693012): phosphatidylinositol 3,4,5-trisphosphate 5-phosphatase 2 isoform X1 [K15909; EC 3.1.3.86]
- Pla2g4d (109678488): LOW QUALITY PROTEIN: cytosolic phospholipase A2 delta [K16342; EC 3.1.1.4]
- Pla2g4f (109682660): LOW QUALITY PROTEIN: cytosolic phospholipase A2 zeta [K16342; EC 3.1.1.4]
- Pla2g4a (109685136): cytosolic phospholipase A2 [K16342; EC 3.1.1.4]
- Pla2g4e (109693126): cytosolic phospholipase A2 epsilon [K16342; EC 3.1.1.4]
- 109697572: cytosolic phospholipase A2 gamma-like isoform X1 [K16342; EC 3.1.1.4]
- 109697577: cytosolic phospholipase A2 gamma-like [K16342; EC 3.1.1.4]
- 109697580: cytosolic phospholipase A2 gamma-like [K16342; EC 3.1.1.4]
- 109697581: cytosolic phospholipase A2 gamma-like [K16342; EC 3.1.1.4]
- Pla2g6 (109692765): 85/88 kDa calcium-independent phospholipase A2 isoform X1 [K16343; EC 3.1.1.4]
- Actr2 (109685027): actin-related protein 2 isoform X1 [K17260]
- Prkce (109689908): protein kinase C epsilon type-like [K18050; EC 2.7.11.13]
- Actr3b (109688820): actin-related protein 3B isoform X1 [K18584]
- 109694665: actin-related protein 3B-like [K18584]
- 109699301: actin-related protein 3-like [K18584]
- Prkcb (109683738): protein kinase C beta type [K19662; EC 2.7.11.13]
- Prkcg (109693140): protein kinase C gamma type isoform X1 [K19663; EC 2.7.11.13]
- 109689037: dynamin-2 isoform X1 [K23484; EC 3.6.5.5]
- 109689044: dynamin-2-like isoform X1 [K23484; EC 3.6.5.5]
- Dnm2 (109689069): dynamin-2-like [K23484; EC 3.6.5.5]
